choline biosynthesis III

Organism: Prunus persica
Source: PpersicaCyc enzyme list, placed on PMN pathways by enzyme name (computationally predicted pathway/genome database)

Steps:
1. H+ + phosphocholine + CTP => CDP-choline + diphosphate (EC 2.7.7.15; 2.7.7.15-RXN)
   enzyme: CTP:phosphocholine cytidylyltransferase, encoded by Prupe.4G116200, Prupe.3G185600
2. a 1,2-diacyl-sn-glycerol + CDP-choline => a phosphatidylcholine + CMP + H+ (EC 2.7.8.2; RXN-5781)
   enzyme: diacylglycerol cholinephosphotransferase, encoded by Prupe.7G262100, Prupe.8G087200, Prupe.3G087400, Prupe.3G087500
3. a phosphatidylcholine + H2O => a phosphatidate + choline + H+ (EC 3.1.4.4; PHOSCHOL-RXN)
   enzyme: phosphatidylcholine cholineesterase, encoded by Prupe.3G084800, Prupe.2G152100, Prupe.6G186100, Prupe.5G088300, Prupe.6G317900, Prupe.1G480500, Prupe.1G393700, Prupe.7G175400, Prupe.7G243800, Prupe.1G130000, Prupe.1G359000, Prupe.1G574700, Prupe.3G051200

Genes (19): Prupe.4G116200, Prupe.3G185600, Prupe.7G262100, Prupe.8G087200, Prupe.3G087400, Prupe.3G087500, Prupe.3G084800, Prupe.2G152100, Prupe.6G186100, Prupe.5G088300, Prupe.6G317900, Prupe.1G480500, Prupe.1G393700, Prupe.7G175400, Prupe.7G243800, Prupe.1G130000, Prupe.1G359000, Prupe.1G574700, Prupe.3G051200

Identifier: PWY-3561
Pathway class: Choline Biosynthesis
Part of: superpathway of choline biosynthesis
Evidence in the reference record: computational

Summary (from the reference record of this pathway):
General information: Choline is a fundamental metabolite in plants because of its contribution to the synthesis of the membrane phospholipid phosphatidylcholine, which accounts for 40 to 60% of lipids in non-plastid plant membranes [PMID 12215503]. Choline is also a precursor for the formation of glycine betaine (glycine betaine biosynthesis III (plants)) in certain plants such as spinach, where this osmoprotectant is accumulated and confers also tolerance to salinity, drought, and other environmental stresses. In addition choline has been recognized as an essential nutrient for humans [PMID 11481443]. The choline biosynthetic pathway enables plants to decouple choline synthesis from lipid metabolism (Kennedy pathway - diacylglycerol and triacylglycerol biosynthesis) and provides them with the metabolic flexibility to adapt to environmental conditions where large and variable amounts of choline are beneficial for survival [PMID 11461929]. Pathway information: The first step in choline biosynthesis is the direct decarboxylation of serine to ethanolamine [PMID 11461929], which is catalyzed by a serine decarboxylase unique to plants [PMID 14634155]. Ethanolamine is widely recognized as the entrance compound to choline biosynthesis. The pathway variant displayed (nucleotide pathway) represents the biosynthetic route as found in diverse plant families. The synthesis of choline from ethanolamine may take place at three parallel pathways, where three consecutive N-methylation steps are carried out either on free-bases, phospho-bases [PMID 10799484], phosphatidyl-bases [PMID 11481443] or a mixture of the latter. The synthesis of intermediates on both the phospho-base and phosphatidyl-base level includes the nucleotide pathway via CDP-phosphoaminoalcohol and the methylation pathway. However, it has been pointed out that the synthesis of phosphatidylethanolamine and phosphatidylcholine is characterized by a high degree of interaction and furcation on the various levels of arising intermediates. Consequently, it has been assumed that the reactions embedded in the nucleotide and methylation pathways may be two characteristics of one overall phosphoaminoalcohol pathway for the formation of phosphatidylcholine in plants. The release of choline from the different pathway levels is also species-specific. Phosphocholine can either be directly dephosphorylated to release choline as observed in spinach [PMID 12232019] or incorporated into phosphatidylcholine with the subsequent release of choline, as in tobacco [PMID 10806254]. The latter reaction has been shown to be specifically catalyzed by phospholipase D (phospholipases) in castor bean [PMID 8051126]. Although a well-defined physiological role of phospholipase D (PLD) still await further research, progress has been made to assign some members of the heterogeneous family of PLD's to distinct cellular functions. The remaining enzymes involved in this pathway, phosphoaminoalcohol cytidylyltransferase and CDP-aminoalcohol phosphotransferase, cover a broader spectrum of substrates. This may be beneficial to process the heterogeneous mixture of possible substrates but it also indicates that the pathway flux is probably controlled more upstream.
